Organism: Xenorhabdus ishibashii. Proteins placed by automatic annotation (unreviewed entries).

Other members. Genes: arnT (Xish_03146, A0A2D0KAP3)

Pathway: 4-amino-4-deoxy-beta-L-arabinose-lipid A biosynthesis (lipopolysaccharide metabolism) in Xenorhabdus ishibashii.
